Pyrimidine degradation in Caldisericum exile AZM16c01

Genome GCF_000284335.1 (Other_Bacteria); 4 of 7 orthologous groups present.

- PncA, Ureidoacrylate amidohydrolase (COG1335; EC 3.5.1.110): CSE_RS01135 (WP_014452790.1, 189 aa), CSE_RS02905 (WP_014453150.1, 170 aa)
  (1) (Z)-3-ureidoacrylate + H2O + H(+) = (Z)-3-aminoacrylate + NH4(+) + CO2. (2) (Z)-2-methylureidoacrylate + H2O + H(+) = (Z)-2-methylaminoacrylate + NH4(+) + CO2
- RidA, Enamine deaminase RidA (COG0251; EC 3.5.99.10): CSE_RS04200 (WP_014453400.1, 152 aa)
  (1) 2-iminobutanoate + H2O = 2-oxobutanoate + NH4(+). (2) 2-iminopropanoate + H2O = pyruvate + NH4(+)
- NfnB, Malonic semialdehyde reductase (COG0778; EC 1.1.1.298): CSE_RS00465 (WP_014452646.1, 273 aa), CSE_RS01130 (WP_014452789.1, 184 aa), CSE_RS02950 (WP_014453159.1, 170 aa)
  3-hydroxypropanoate + NADP(+) = 3-oxopropanoate + NADPH + H(+)
- UraA, Xanthine/uracil permease (COG2233): CSE_RS03390 (WP_014453250.1, 464 aa)
Not found in this genome: SsuD (COG2141), YdfG (COG4221), RutF (COG1853)
